Multi-process regulation > Rop-GTPase regulatory system > RopGEF guanine nucleotide exchange factor activities > exchange factor (DHR2)
Quercus lobata, MapMan bin assignment (PLAZA 5.0)

Identifier: 27.4.3.2
Parent bin: Multi-process regulation > Rop-GTPase regulatory system > RopGEF guanine nucleotide exchange factor activities

Genes assigned to this bin (2):
- QL04p085812
- SPK1 (guanyl-nucleotide exchange factor)
